Protein biosynthesis > translation elongation > eEF2 mRNA-translocation factor activity > regulatory eEF2 diphthamide-modification > diphthamide biosynthesis co-chaperone (DPH4)
Tarenaya hassleriana, MapMan bin assignment (PLAZA 5.0)

Identifier: 17.5.2.2.4
Parent bin: Protein biosynthesis > translation elongation > eEF2 mRNA-translocation factor activity > regulatory eEF2 diphthamide-modification

Genes assigned to this bin (1):
- THA.LOC104802577
